1,4-dihydroxy-2-naphthoate biosynthesis in Pandoraea terrigena

Class: Quinol/quinone metabolism. Proteins placed by automatic annotation (unreviewed entries).

Sub-pathway: 1,4-dihydroxy-2-naphthoate from chorismate
Step 6 of 7: 1,4-dihydroxy-2-naphthoyl-CoA synthase (EC 4.1.3.36). Genes: menB (PTE31013_00874, A0A5E4SLH1)
  2-succinylbenzoyl-CoA + H(+) = 1,4-dihydroxy-2-naphthoyl-CoA + H2O [RHEA:26562]
